EMBL GEMs Lentibacillus amyloliquefaciens LAM0015: Central Metabolism
Organism: Lentibacillus amyloliquefaciens LAM0015
3 reactions and 4 genes.
The model file names no subsystems; reactions are grouped by the subsystem or pathway that their identifiers have in BiGG, VMH, KEGG or MetaCyc, so a group may be only a fragment of its pathway.

reaction | equation | compartment | EC | gene rule | PMID
IBTMr: Isobutyryl-CoA mutase | Butanoyl-CoA <-> Isobutyryl-CoA | cytosol | 5.4.99.13 | WP_068442734.1 and WP_068442736.1 | -
INS2D: Inositol 2-dehydrogenase | Myo-Inositol + NAD+ -> H+ + NADH + 2-Inosose | cytosol | 1.1.1.18 | WP_068445843.1 | -
OCOAT1: 3-oxoacid CoA-transferase (Succinyl-CoA: acetoacetate) | Acetoacetate + Succinyl-CoA -> Acetoacetyl-CoA + Succinate | cytosol | 2.8.3.5 | WP_068446500.1 | -

Genes: WP_068442734.1, WP_068442736.1, WP_068445843.1, WP_068446500.1